Target: A0A8I6AH36
Organism: Rattus norvegicus (translated from human by orthology)
Evidence: text mining, prediction, high-throughput screens or automatic expansion of pathway diagrams; not curated as such by hand
Identifier: A0A8I6AH36

Text-mined or predicted regulation:
1. Transcription factors without a cited paper, each regulates transcription of A0A8I6AH36: A0A8I5ZMQ8, Egr1, Ets1, Fos, Tal1, Tfap2c [PAZAR, DoRothEA confidence D]